Pathway: Phagosome - Bipolaris oryzae
KEGG pathway bor04145
Organism: Bipolaris oryzae (Eukaryotes > Fungi > Ascomycetes > Dothideomycetes)
Genes are placed on KEGG's reference pathway by orthology. The organism may not use every step.
Class: Cellular Processes > Transport and catabolism

## Interactions and regulation (reference wiring, genes placed by orthology)
Key: -> activation, -| inhibition, => induced expression, =| repressed expression, --- binding, -+- dissociation, ..> indirect effect, -/- lost interaction, ... state change.
COCMIDRAFT_9169 [RAB5B] --- COCMIDRAFT_8817 [PIK3C3]
the complex of COCMIDRAFT_6673 [DYNC1H]/COCMIDRAFT_6389 [DYNC1I]/COCMIDRAFT_84210 [DYNC1LI] + COCMIDRAFT_100377 [RAB7A] --- the complex of COCMIDRAFT_31755 [TUBA]/COCMIDRAFT_99622 [TUBA] + COCMIDRAFT_22296 [TUBB]
COCMIDRAFT_31755 [TUBA]/COCMIDRAFT_99622 [TUBA] --- COCMIDRAFT_22296 [TUBB]

## Genes
COCMIDRAFT_6636: hypothetical protein [K08492]
COCMIDRAFT_27453: hypothetical protein [K08517]
COCMIDRAFT_81389: hypothetical protein [K20131]
COCMIDRAFT_9169: hypothetical protein [K07888]
COCMIDRAFT_8817: hypothetical protein [K00914; EC 2.7.1.137]
COCMIDRAFT_2639: hypothetical protein [K12182]
COCMIDRAFT_40718: hypothetical protein [K02145; EC 7.1.2.2]
COCMIDRAFT_82054: hypothetical protein [K02147]
COCMIDRAFT_97800: hypothetical protein [K02148]
COCMIDRAFT_21803: hypothetical protein [K02149]
COCMIDRAFT_92415: hypothetical protein [K02150]
COCMIDRAFT_6363: hypothetical protein [K02151]
COCMIDRAFT_89259: hypothetical protein [K02152]
COCMIDRAFT_98384: hypothetical protein [K02153]
COCMIDRAFT_6179: hypothetical protein [K02154]
COCMIDRAFT_29415: hypothetical protein [K02146]
COCMIDRAFT_104848: hypothetical protein [K02144]
COCMIDRAFT_2933: hypothetical protein [K02155]
COCMIDRAFT_33731: hypothetical protein [K02155]
COCMIDRAFT_32917: hypothetical protein [K20195]
COCMIDRAFT_100377: hypothetical protein [K07897; EC 3.6.5.2]
COCMIDRAFT_6673: hypothetical protein [K10413]
COCMIDRAFT_6389: hypothetical protein [K10415]
COCMIDRAFT_84210: hypothetical protein [K10416]
COCMIDRAFT_94569: hypothetical protein [K10418]
COCMIDRAFT_964: hypothetical protein [K10419]
COCMIDRAFT_1235: hypothetical protein [K10420]
COCMIDRAFT_106429: hypothetical protein [K10426]
COCMIDRAFT_36673: hypothetical protein [K10427]
COCMIDRAFT_85229: hypothetical protein [K10428]
COCMIDRAFT_38433: hypothetical protein [K16575]
COCMIDRAFT_31755: hypothetical protein [K07374]
COCMIDRAFT_99622: hypothetical protein [K07374]
COCMIDRAFT_22296: hypothetical protein [K07375]
COCMIDRAFT_32219: hypothetical protein [K20183]
COCMIDRAFT_5282: hypothetical protein [K20179]
COCMIDRAFT_25586: hypothetical protein [K20184]
COCMIDRAFT_24756: hypothetical protein [K20180]
COCMIDRAFT_105858: hypothetical protein [K20181]
COCMIDRAFT_86627: hypothetical protein [K20182]
COCMIDRAFT_3016: hypothetical protein [K00921; EC 2.7.1.150]
COCMIDRAFT_110618: hypothetical protein [K10089]
COCMIDRAFT_1341: hypothetical protein [K10956]
COCMIDRAFT_3940: hypothetical protein [K07342]
COCMIDRAFT_98137: hypothetical protein [K08054]
COCMIDRAFT_107502: hypothetical protein [K21421; EC 1.-.-.-]
COCMIDRAFT_29921: hypothetical protein [K04392]
COCMIDRAFT_80846: hypothetical protein [K08334]
COCMIDRAFT_100749: hypothetical protein [K21249]
COCMIDRAFT_31897: hypothetical protein [K08333; EC 2.7.11.1]
COCMIDRAFT_85944: hypothetical protein [K08341]
COCMIDRAFT_22703: hypothetical protein [K08342; EC 3.4.22.-]
COCMIDRAFT_101820: hypothetical protein [K08339]
COCMIDRAFT_33443: hypothetical protein [K08336]
COCMIDRAFT_107463: hypothetical protein [K08337]
COCMIDRAFT_108079: hypothetical protein [K08343]
COCMIDRAFT_81443: hypothetical protein [K08515]
COCMIDRAFT_25225: hypothetical protein [K01077; EC 3.1.3.1]
COCMIDRAFT_36856: hypothetical protein [K01077; EC 3.1.3.1]
